Organism: Rosistilla carotiformis. Proteins placed by automatic annotation (unreviewed entries).

Member: gamma-glutamyltransferase (EC 2.3.2.2); glutathione gamma-glutamate hydrolase (EC 3.4.19.13). Genes: ggt (Poly24_07710, A0A518JNF0)
  an N-terminal (5-L-glutamyl)-[peptide] + an alpha-amino acid = 5-L-glutamyl amino acid + an N-terminal L-alpha-aminoacyl-[peptide] [RHEA:23904]
  an S-substituted glutathione + H2O = an S-substituted L-cysteinylglycine + L-glutamate [RHEA:59468]
  glutathione + H2O = L-cysteinylglycine + L-glutamate [RHEA:28807]

Pathway: glutathione metabolism (sulfur metabolism) in Rosistilla carotiformis.
